Aromatic Acid Breakdown in Streptomyces wuyuanensis CGMCC 4 7042
Subsystem of EMBL GEMs Streptomyces wuyuanensis CGMCC 4 7042, a genome-scale metabolic model of Streptomyces wuyuanensis CGMCC 4 7042. It holds 3 reactions and 2 genes.
The model file names no subsystems; reactions are grouped by the subsystem or pathway that their identifiers have in BiGG, VMH, KEGG or MetaCyc, so a group may be only a fragment of its pathway.

reaction | equation | compartment | EC | gene rule | PMID
HPA permease | H+ [periplasm] + 3 Hydroxyphenylacetic acid [periplasm] -> H+ [cytosol] + 3 Hydroxyphenylacetic acid [cytosol] | several | - | BLT82_RS02855 | -
HPA monooxygenase | H+ + NADH + O2 + 3 Hydroxyphenylacetic acid -> H2O + NAD+ + 3-4-Dihydroxyphenylacetate | cytosol | 1.14.14.9 | - | -
Phenylacetic acid transport via outer membrane porin | Phenylacetic acid [extracellular space] <-> Phenylacetic acid [periplasm] | several | - | BLT82_RS30140 | -

Genes: BLT82_RS02855, BLT82_RS30140